# Other types of O-glycan biosynthesis - Arvicola amphibius (Eurasian water vole)
KEGG pathway aamp00514
Organism: Arvicola amphibius (Eurasian water vole) (Eukaryotes > Animals > Mammals > Rodents)
The steps and any description are KEGG's general ones. This genome's genes are matched to them by orthology.
Class: Metabolism > Glycan biosynthesis and metabolism

## Reactions
  UDP-alpha-D-galactose + Procollagen 5-hydroxy-L-lysine <=> UDP + 5-(D-Galactosyloxy)-L-lysine-procollagen (R03380, EC 2.4.1.50). Catalysed by collagen beta-1,O-galactosyltransferase: Colgalt1 (119812756), Colgalt2 (119827536); lysyl hydroxylase/galactosyltransferase/glucosyltransferase: Plod3 (119824992).
  UDP-glucose + 5-(D-Galactosyloxy)-L-lysine-procollagen <=> UDP + 1,2-D-Glucosyl-5-D-(galactosyloxy)-L-lysine-procollagen (R04491, EC 2.4.1.66). Catalysed by lysyl hydroxylase/galactosyltransferase/glucosyltransferase: Plod3.
  UDP-N-acetyl-D-galactosamine + [Protein]-L-serine <=> UDP + Tn antigen (R05907, EC 2.4.1.41). Catalysed by polypeptide N-acetylgalactosaminyltransferase: Galnt2 (119802176), 119803274, Galnt8 (119807116), Galntl5 (119807345), Galnt11 (119807478), Galnt14 (119807727), Galnt10 (119812078), Galnt7 (119812230), Galntl6 (119812609), Galnt1 (119814469), Galnt3 (119819164), Galnt16 (119819280), Galnt5 (119819704), Galnt13 (119820009), Galnt6 (119822914), Galnt18 (119823410), Galnt9 (119824733), Galnt17 (119825070), Galnt12 (119826589), Galnt15 (119827979).
  UDP-D-galactose + Tn antigen <=> UDP + Thomsen-Friedenreich antigen (R05908, EC 2.4.1.122). Catalysed by glycoprotein-N-acetylgalactosamine 3-beta-galactosyltransferase: C1galt1 (119807498), 119826078; C1GALT1-specific chaperone 1: C1galt1c1 (119804742), 119805634.
  Dolichyl phosphate D-mannose + [Protein]-L-serine <=> Dolichyl phosphate + G13027 (R07620, EC 2.4.1.109). Catalysed by dolichyl-phosphate-mannose-protein mannosyltransferase: Pomt2 (119818462), Pomt1 (119818625).
  UDP-D-xylose + G13051 <=> UDP + G03532 (R09290, EC 2.4.2.42). Catalysed by UDP-D-xylose:beta-D-glucoside alpha-1,3-D-xylosyltransferase: Gxylt2 (119808213), Gxylt1 (119823478).
  GDP-L-fucose + [Protein]-L-serine <=> GDP + G13052 (R09295, EC 2.4.1.221). Catalysed by peptide-O-fucosyltransferase: Pofut1 (119814085), Pofut2 (119823954).
  UDP-N-acetyl-D-glucosamine + G13052 <=> UDP + G13053 (R09296, EC 2.4.1.222). Catalysed by fringe: Rfng (119811847), Mfng (119823893), Lfng (119825059).
  CMP-N-acetylneuraminate + G13054 <=> CMP + G05914 (R09297, EC 2.4.3.6). Catalysed by N-acetyllactosaminide alpha-2,3-sialyltransferase (sialyltransferase 6): St3gal3 (119816101).
  CMP-N-acetylneuraminate + G13054 <=> CMP + G10982 (R09298, EC 2.4.3.1). Catalysed by beta-galactoside alpha-2,6-sialyltransferase (sialyltransferase 1): St6gal1 (119824483); beta-galactoside alpha-2,6-sialyltransferase (sialyltransferase 2): St6gal2 (119824009).
  UDP-D-galactose + G13053 <=> UDP + G13054 (R09299, EC 2.4.1.-). Catalysed by beta-1,4-galactosyltransferase 1: B4galt1 (119826215); beta-1,4-galactosyltransferase 2: B4galt2 (119816903); beta-1,4-galactosyltransferase 3: B4galt3 (119827977).
  UDP-N-acetyl-D-glucosamine + [Protein]-L-serine <=> UDP + G12573 (R09304, EC 2.4.1.255). Catalysed by protein O-GlcNAc transferase: Ogt (119804580); EGF domain-specific O-GlcNAc transferase: Eogt (119808341).
  UDP-D-glucose + [Protein]-L-serine <=> UDP + G13051 (R09315, EC 2.4.1.376). Catalysed by EGF-domain serine glucosyl/xylosyltransferase: Poglut1 (119825319).
  UDP-D-glucose + G13052 <=> UDP + G10981 (R09316, EC 2.4.1.-). Catalysed by UDP-glucose:O-linked fucose beta-1,3-glucosyltransferase: B3glct (119825041).
  UDP-D-xylose + G03532 <=> UDP + G10913 (R12637, EC 2.4.2.62). Catalysed by xylosyl alpha-1,3-xylosyltransferase: Xxylt1 (119825301).

## Other genes on the map
  Pofut3 (119812403): alpha-(1,3)-fucosyltransferase 10 [K09669; EC 2.4.1.221]
  Pofut4 (119799930): peptide-O-fucosyltransferase [K11257; EC 2.4.1.221]
